choline biosynthesis III

Organism: Helianthus annuus
Source: SunflowerCyc enzyme list, placed on PMN pathways by enzyme name (computationally predicted pathway/genome database)

Identifier: PWY-3561
Pathway class: Choline Biosynthesis
Part of: superpathway of choline biosynthesis
Evidence in the reference record: computational

Summary (from the reference record of this pathway):
General information: Choline is a fundamental metabolite in plants because of its contribution to the synthesis of the membrane phospholipid phosphatidylcholine, which accounts for 40 to 60% of lipids in non-plastid plant membranes [PMID 12215503]. Choline is also a precursor for the formation of glycine betaine (glycine betaine biosynthesis III (plants)) in certain plants such as spinach, where this osmoprotectant is accumulated and confers also tolerance to salinity, drought, and other environmental stresses. In addition choline has been recognized as an essential nutrient for humans [PMID 11481443]. The choline biosynthetic pathway enables plants to decouple choline synthesis from lipid metabolism (Kennedy pathway - diacylglycerol and triacylglycerol biosynthesis) and provides them with the metabolic flexibility to adapt to environmental conditions where large and variable amounts of choline are beneficial for survival [PMID 11461929]. Pathway information: The first step in choline biosynthesis is the direct decarboxylation of serine to ethanolamine [PMID 11461929], which is catalyzed by a serine decarboxylase unique to plants [PMID 14634155]. Ethanolamine is widely recognized as the entrance compound to choline biosynthesis. The pathway variant displayed (nucleotide pathway) represents the biosynthetic route as found in diverse plant families. The synthesis of choline from ethanolamine may take place at three parallel pathways, where three consecutive N-methylation steps are carried out either on free-bases, phospho-bases [PMID 10799484], phosphatidyl-bases [PMID 11481443] or a mixture of the latter. The synthesis of intermediates on both the phospho-base and phosphatidyl-base level includes the nucleotide pathway via CDP-phosphoaminoalcohol and the methylation pathway. However, it has been pointed out that the synthesis of phosphatidylethanolamine and phosphatidylcholine is characterized by a high degree of interaction and furcation on the various levels of arising intermediates. Consequently, it has been assumed that the reactions embedded in the nucleotide and methylation pathways may be two characteristics of one overall phosphoaminoalcohol pathway for the formation of phosphatidylcholine in plants. The release of choline from the different pathway levels is also species-specific. Phosphocholine can either be directly dephosphorylated to release choline as observed in spinach [PMID 12232019] or incorporated into phosphatidylcholine with the subsequent release of choline, as in tobacco [PMID 10806254]. The latter reaction has been shown to be specifically catalyzed by phospholipase D (phospholipases) in castor bean [PMID 8051126]. Although a well-defined physiological role of phospholipase D (PLD) still await further research, progress has been made to assign some members of the heterogeneous family of PLD's to distinct cellular functions. The remaining enzymes involved in this pathway, phosphoaminoalcohol cytidylyltransferase and CDP-aminoalcohol phosphotransferase, cover a broader spectrum of substrates. This may be beneficial to process the heterogeneous mixture of possible substrates but it also indicates that the pathway flux is probably controlled more upstream.

Reaction steps:
1. H+ + phosphocholine + CTP => CDP-choline + diphosphate (EC 2.7.7.15; 2.7.7.15-RXN)
   enzyme: CTP:phosphocholine cytidylyltransferase, encoded by HanXRQChr16g0503511, HanXRQChr09g0242051, HanXRQChr14g0440111, HanXRQChr08g0226441
2. a 1,2-diacyl-sn-glycerol + CDP-choline => a phosphatidylcholine + CMP + H+ (EC 2.7.8.2; RXN-5781)
   enzyme: diacylglycerol cholinephosphotransferase, encoded by HanXRQChr16g0500411, HanXRQChr02g0058561, HanXRQChr02g0036491, HanXRQChr11g0321311, HanXRQChr11g0342141
3. a phosphatidylcholine + H2O => a phosphatidate + choline + H+ (EC 3.1.4.4; PHOSCHOL-RXN)
   enzyme: phosphatidylcholine cholineesterase, encoded by HanXRQChr16g0523551, HanXRQChr07g0192481, HanXRQChr07g0199221, HanXRQChr04g0096851, HanXRQChr09g0257051, HanXRQChr05g0130421, HanXRQChr13g0426061, HanXRQChr13g0413971, HanXRQChr13g0387511, HanXRQChr12g0358731, HanXRQChr12g0358741, HanXRQChr12g0356271, HanXRQChr14g0428501, HanXRQChr14g0433811, HanXRQChr06g0165161, HanXRQChr06g0176741, HanXRQChr06g0169211, HanXRQChr06g0169321, HanXRQChr06g0165151, HanXRQChr03g0083791, HanXRQChr03g0093601, HanXRQChr15g0488761, HanXRQChr11g0353611, HanXRQChr10g0302351, HanXRQChr10g0293451

Genes (34): HanXRQChr16g0503511, HanXRQChr09g0242051, HanXRQChr14g0440111, HanXRQChr08g0226441, HanXRQChr16g0500411, HanXRQChr02g0058561, HanXRQChr02g0036491, HanXRQChr11g0321311, HanXRQChr11g0342141, HanXRQChr16g0523551, HanXRQChr07g0192481, HanXRQChr07g0199221, HanXRQChr04g0096851, HanXRQChr09g0257051, HanXRQChr05g0130421, HanXRQChr13g0426061, HanXRQChr13g0413971, HanXRQChr13g0387511, HanXRQChr12g0358731, HanXRQChr12g0358741, HanXRQChr12g0356271, HanXRQChr14g0428501, HanXRQChr14g0433811, HanXRQChr06g0165161, HanXRQChr06g0176741, HanXRQChr06g0169211, HanXRQChr06g0169321, HanXRQChr06g0165151, HanXRQChr03g0083791, HanXRQChr03g0093601, HanXRQChr15g0488761, HanXRQChr11g0353611, HanXRQChr10g0302351, HanXRQChr10g0293451
